Pathway: Riboflavin metabolism - Hymenobacter sublimis
KEGG pathway hsb00740
Organism: Hymenobacter sublimis (Prokaryotes > Bacteria > Bacteroidota > Hymenobacter)
Derived from the reference map by orthology, which does not show that the pathway is active here.
Only part of this genome's gene assignments is listed here.
Class: Metabolism > Metabolism of cofactors and vitamins

## Riboflavin biosynthesis, plants and bacteria, GTP => riboflavin/FMN/FAD (module M00125, partly present)
Step 1: GTP => 2,5-Diamino-6-(5-phospho-D-ribosylamino)pyrimidin-4(3H)-one. GTP + 4 H2O <=> Formate + 2,5-Diamino-6-(5-phospho-D-ribosylamino)pyrimidin-4(3H)-one + 2 Orthophosphate (R00425, EC 3.5.4.25). Catalysed by 3,4-dihydroxy 2-butanone 4-phosphate synthase / GTP cyclohydrolase II: MWH26_07615.
Step 2: 2,5-Diamino-6-(5-phospho-D-ribosylamino)pyrimidin-4(3H)-one => 5-Amino-6-(5'-phosphoribosylamino)uracil. 2,5-Diamino-6-(5-phospho-D-ribosylamino)pyrimidin-4(3H)-one + H2O <=> 5-Amino-6-(5'-phosphoribosylamino)uracil + Ammonia (R03459, EC 3.5.4.26). Catalysed by diaminohydroxyphosphoribosylaminopyrimidine deaminase / 5-amino-6-(5-phosphoribosylamino)uracil reductase: ribD (MWH26_18635).
Step 3: 5-Amino-6-(5'-phosphoribosylamino)uracil => 5-Amino-6-(5'-phospho-D-ribitylamino)uracil. 5-Amino-6-(5'-phospho-D-ribitylamino)uracil + NADP+ <=> 5-Amino-6-(5'-phosphoribosylamino)uracil + NADPH + H+ (R03458, EC 1.1.1.193). Catalysed by diaminohydroxyphosphoribosylaminopyrimidine deaminase / 5-amino-6-(5-phosphoribosylamino)uracil reductase: ribD.
Step 4: 5-Amino-6-(5'-phospho-D-ribitylamino)uracil => 5-Amino-6-(1-D-ribitylamino)uracil. Reaction R07280.
Step 5: New starting compound: D-Ribulose 5-phosphate => L-3,4-Dihydroxybutan-2-one 4-phosphate. D-Ribulose 5-phosphate <=> L-3,4-Dihydroxybutan-2-one 4-phosphate + Formate (R07281, EC 4.1.99.12). Catalysed by 3,4-dihydroxy 2-butanone 4-phosphate synthase / GTP cyclohydrolase II: MWH26_07615.
Step 6: 5-Amino-6-(1-D-ribitylamino)uracil + L-3,4-Dihydroxybutan-2-one 4-phosphate => 6,7-Dimethyl-8-(D-ribityl)lumazine. 5-Amino-6-(1-D-ribitylamino)uracil + L-3,4-Dihydroxybutan-2-one 4-phosphate <=> 6,7-Dimethyl-8-(D-ribityl)lumazine + 2 H2O + Orthophosphate (R04457, EC 2.5.1.78). Catalysed by 6,7-dimethyl-8-ribityllumazine synthase: ribH (MWH26_18165).
Step 7: 6,7-Dimethyl-8-(D-ribityl)lumazine => Riboflavin. 2 6,7-Dimethyl-8-(D-ribityl)lumazine <=> Riboflavin + 5-Amino-6-(1-D-ribitylamino)uracil (R00066, EC 2.5.1.9). Catalysed by riboflavin synthase: MWH26_08775.
Step 8: Riboflavin => FMN. ATP + Riboflavin <=> ADP + FMN (R00549, EC 2.7.1.26). Catalysed by riboflavin kinase / FMN adenylyltransferase: MWH26_12820.
Step 9: FMN => FAD. ATP + FMN <=> Diphosphate + FAD (R00161, EC 2.7.7.2). Catalysed by riboflavin kinase / FMN adenylyltransferase: MWH26_12820.
